# Glutathione metabolism - Aeromicrobium erythreum
KEGG pathway aer00480
Organism: Aeromicrobium erythreum (Prokaryotes > Bacteria > Actinomycetota > Aeromicrobium)
The steps and any description are KEGG's general ones. This genome's genes are matched to them by orthology.
Class: Metabolism > Metabolism of other amino acids

Reactions:
- L-Glutamate => gamma-L-Glutamyl-L-cysteine. ATP + L-Glutamate + L-Cysteine <=> ADP + Orthophosphate + gamma-L-Glutamyl-L-cysteine (R00894, EC 6.3.2.2). Catalysed by glutamate---cysteine ligase / carboxylate-amine ligase: AERYTH_04400.
- 5-Oxoproline => L-Glutamate. ATP + 5-Oxoproline + 2 H2O <=> ADP + Orthophosphate + L-Glutamate (R00251, EC 3.5.2.9). Catalysed by 5-oxoprolinase (ATP-hydrolysing) subunit A: AERYTH_02375.
- Glutathione => Glutathione disulfide. Hydrogen peroxide + 2 Glutathione <=> Glutathione disulfide + 2 H2O (R00274, EC 1.11.1.9). Catalysed by glutathione peroxidase: AERYTH_06650.
- Glutathione => Cys-Gly + L-Glutamate. Glutathione + H2O <=> Cys-Gly + L-Glutamate (R00494, EC 3.4.19.13). Catalysed by gamma-glutamyltranspeptidase / glutathione hydrolase: AERYTH_12725, AERYTH_02515.
- Cys-Gly => Glycine + L-Cysteine. Cys-Gly + H2O <=> L-Cysteine + Glycine (R00899, EC 3.4.11.1, 3.4.11.2). Catalysed by leucyl aminopeptidase: AERYTH_10810; aminopeptidase N: AERYTH_04390.
- Glutathione + L-Amino acid => (5-L-Glutamyl)-L-amino acid + Cys-Gly. Glutathione + L-Amino acid <=> Cys-Gly + (5-L-Glutamyl)-L-amino acid (R01262, EC 2.3.2.2). Catalysed by gamma-glutamyltranspeptidase / glutathione hydrolase: AERYTH_12725, AERYTH_02515.
- R-S-Glutathione => R-S-Cysteinylglycine + L-Glutamate. R-S-Glutathione + H2O <=> R-S-Cysteinylglycine + L-Glutamate (R03916, EC 2.3.2.2). Catalysed by gamma-glutamyltranspeptidase / glutathione hydrolase: AERYTH_12725, AERYTH_02515.
- R-S-Cysteinylglycine => S-Substituted L-cysteine + Glycine. R-S-Cysteinylglycine + H2O <=> S-Substituted L-cysteine + Glycine (R04951, EC 3.4.11.1, 3.4.11.2). Catalysed by leucyl aminopeptidase: AERYTH_10810; aminopeptidase N: AERYTH_04390.
- NADP+ => NADPH. Isocitrate + NADP+ <=> 2-Oxoglutarate + CO2 + NADPH + H+ (R00267, EC 1.1.1.42). Catalysed by isocitrate dehydrogenase: AERYTH_03940.
- NADP+ => NADPH. 6-Phospho-D-gluconate + NADP+ <=> D-Ribulose 5-phosphate + CO2 + NADPH + H+ (R01528, EC 1.1.1.44). Catalysed by 6-phosphogluconate dehydrogenase: AERYTH_00015.
- NADP+ => NADPH. beta-D-Glucose 6-phosphate + NADP+ <=> D-Glucono-1,5-lactone 6-phosphate + NADPH + H+ (R02736, EC 1.1.1.363, 1.1.1.49). Catalysed by glucose-6-phosphate 1-dehydrogenase: AERYTH_03835, AERYTH_15450, AERYTH_09395.
